One subsystem of panAsp_v2_187_50_1385 (panAsp-GEM), a genome-scale metabolic model of Aspergillus oryzae: 19 reactions.

Boundary reactions, extracellular, closed by default: (S)-malate; 2-oxoglutarate; citrate; fumarate; isocitrate; itaconate; oxalate; oxaloacetate; pyruvate; succinate; acetate; formate; D-galactonate; D-galacturonate; D-gluconate; (R)-lactate; (S)-lactate; tartrate; propionate.

Subsystem: Uptake reactions (Acids)